Organism: Carica papaya
Source: PlantRegMap
Method: promoter motif matches that lie in conserved elements or pass the FunTFBS conservation filter

Targets with a functional binding site (FunTFBS) (277):
evm.TU.supercontig_170.44, evm.TU.supercontig_18.138, evm.TU.supercontig_30.136, evm.TU.supercontig_96.51, evm.TU.supercontig_26.244, evm.TU.supercontig_57.38, evm.TU.supercontig_20.181, evm.TU.supercontig_59.74, evm.TU.supercontig_28.11, evm.TU.supercontig_221.8, evm.TU.supercontig_12.212, evm.TU.supercontig_53.27, evm.TU.supercontig_27.16, evm.TU.supercontig_65.156, evm.TU.supercontig_44.11, evm.TU.supercontig_10.268, evm.TU.supercontig_28.162, gevm.TU.contig_24748.6, gevm.TU.contig_26718.1, evm.TU.supercontig_277.16, evm.TU.supercontig_252.17, evm.TU.supercontig_1507.1, evm.TU.supercontig_10.241, evm.TU.supercontig_107.66, evm.TU.supercontig_37.15,
evm.TU.supercontig_114.21, evm.TU.supercontig_58.79, evm.TU.supercontig_16.174, evm.TU.supercontig_183.28, evm.TU.supercontig_91.79, evm.TU.supercontig_3.153, evm.TU.supercontig_85.85, evm.TU.supercontig_277.7, evm.TU.supercontig_568.1, evm.TU.supercontig_91.32, evm.TU.supercontig_210.1, evm.TU.supercontig_82.5, evm.TU.supercontig_21.126, evm.TU.supercontig_39.18, evm.TU.supercontig_1652.3, evm.TU.supercontig_23.66, evm.TU.supercontig_13.285, evm.TU.supercontig_26.317, evm.TU.supercontig_16.3, evm.TU.supercontig_176.30, evm.TU.supercontig_5.319, evm.TU.supercontig_195.41, evm.TU.supercontig_132.12, evm.TU.supercontig_138.38, evm.TU.supercontig_5.317,
evm.TU.supercontig_73.77, evm.TU.supercontig_6.76, evm.TU.supercontig_6.11, evm.TU.supercontig_19.124, evm.TU.supercontig_37.120, evm.TU.supercontig_119.7, evm.TU.supercontig_13.296, evm.TU.supercontig_8.299, evm.TU.supercontig_52.160, evm.TU.supercontig_5.112, evm.TU.supercontig_9.384, evm.TU.supercontig_9.253, evm.TU.supercontig_101.33, evm.TU.supercontig_1450.1, evm.TU.supercontig_7.31, evm.TU.supercontig_23.99, evm.TU.supercontig_66.106, evm.TU.supercontig_1.24, evm.TU.supercontig_10.37, evm.TU.supercontig_8.118, evm.TU.supercontig_26.150, evm.TU.supercontig_1079.2, evm.TU.supercontig_32.156, evm.TU.supercontig_18.64, evm.TU.supercontig_62.17,
evm.TU.supercontig_427.3, evm.TU.supercontig_250.12, evm.TU.supercontig_1.413, evm.TU.supercontig_39.74, evm.TU.supercontig_4.183, evm.TU.supercontig_49.93, evm.TU.supercontig_17.210, evm.TU.supercontig_55.158, evm.TU.supercontig_84.58, evm.TU.supercontig_135.6, evm.TU.supercontig_9.152, evm.TU.supercontig_65.107, evm.TU.supercontig_42.182, evm.TU.supercontig_1227.1, evm.TU.supercontig_47.74, evm.TU.supercontig_2.296, evm.TU.supercontig_114.57, evm.TU.supercontig_29.29, evm.TU.supercontig_35.15, evm.TU.supercontig_1.264, evm.TU.supercontig_59.91, gevm.TU.contig_24415.9, evm.TU.supercontig_66.99, evm.TU.supercontig_2144.1, evm.TU.supercontig_13.61,
evm.TU.supercontig_6.4, evm.TU.supercontig_110.5, evm.TU.supercontig_1686.1, evm.TU.supercontig_13.3, evm.TU.supercontig_34.155, evm.TU.supercontig_21.64, evm.TU.supercontig_142.56, evm.TU.supercontig_5.2, evm.TU.supercontig_114.43, evm.TU.supercontig_66.89, evm.TU.supercontig_13.68, evm.TU.supercontig_4.32, evm.TU.supercontig_16.72, evm.TU.supercontig_1.197, evm.TU.supercontig_137.31, evm.TU.supercontig_13.138, evm.TU.supercontig_365.4, evm.TU.supercontig_104.113, evm.TU.supercontig_624.1, evm.TU.supercontig_58.51, evm.TU.supercontig_85.54, evm.TU.supercontig_117.71, evm.TU.supercontig_102.1, evm.TU.supercontig_179.53, evm.TU.supercontig_179.52,
evm.TU.supercontig_132.38, evm.TU.supercontig_62.32, evm.TU.supercontig_18.63, evm.TU.supercontig_19.182, evm.TU.supercontig_162.5, evm.TU.supercontig_84.121, evm.TU.supercontig_29.170, evm.TU.supercontig_62.45, evm.TU.supercontig_18.165, evm.TU.supercontig_112.7, evm.TU.supercontig_42.187, evm.TU.supercontig_128.25, evm.TU.supercontig_157.44, evm.TU.supercontig_92.95, evm.TU.supercontig_170.21, evm.TU.supercontig_119.29, evm.TU.supercontig_1515.2, evm.TU.supercontig_56.1, evm.TU.supercontig_65.122, evm.TU.supercontig_44.29, evm.TU.supercontig_48.35, evm.TU.supercontig_38.18, evm.TU.supercontig_44.123, evm.TU.supercontig_3.349, evm.TU.supercontig_6.28,
evm.TU.supercontig_216.2, evm.TU.supercontig_119.91, evm.TU.supercontig_22.54, evm.TU.supercontig_1.357, evm.TU.supercontig_39.7, evm.TU.supercontig_1476.1, evm.TU.supercontig_75.12, evm.TU.supercontig_48.121, evm.TU.supercontig_29.50, evm.TU.supercontig_85.45, evm.TU.supercontig_33.137, evm.TU.supercontig_127.5, evm.TU.supercontig_5.176, evm.TU.supercontig_5.237, evm.TU.supercontig_770.1, evm.TU.supercontig_91.33, evm.TU.supercontig_18.56, evm.TU.supercontig_18.34, evm.TU.supercontig_64.153, evm.TU.supercontig_530.3, evm.TU.contig_29644, evm.TU.contig_26338, evm.TU.supercontig_85.16, evm.TU.supercontig_1.100, evm.TU.supercontig_163.22,
evm.TU.supercontig_199.13, evm.TU.supercontig_104.89, evm.TU.supercontig_9.31, evm.TU.supercontig_5.285, evm.TU.supercontig_124.11, evm.TU.supercontig_64.4, evm.TU.supercontig_20.228, evm.TU.supercontig_1598.1, evm.TU.supercontig_62.94, evm.TU.supercontig_125.8, evm.TU.supercontig_5.113, evm.TU.supercontig_19.238, evm.TU.supercontig_175.12, evm.TU.supercontig_9.241, evm.TU.supercontig_92.70, evm.TU.supercontig_13.221, evm.TU.supercontig_2.184, evm.TU.supercontig_170.29, evm.TU.supercontig_898.2, evm.TU.supercontig_1718.3, evm.TU.supercontig_435.3, evm.TU.supercontig_160.4, evm.TU.supercontig_190.9, evm.TU.supercontig_49.127, gevm.TU.contig_27935.3,
evm.TU.supercontig_164.2, evm.TU.supercontig_166.15, evm.TU.supercontig_1340.1, evm.TU.supercontig_20.57, evm.TU.supercontig_14.29, evm.TU.supercontig_197.17, evm.TU.supercontig_108.3, gevm.TU.contig_28481.2, evm.TU.supercontig_8.267, evm.TU.supercontig_7.75, evm.TU.supercontig_18.157, evm.TU.supercontig_48.175, evm.TU.supercontig_21.224, evm.TU.supercontig_375.5, evm.TU.supercontig_5.28, evm.TU.supercontig_98.36, evm.TU.supercontig_2124.1, evm.TU.supercontig_18.119, evm.TU.supercontig_108.2, evm.TU.supercontig_25.174, evm.TU.supercontig_106.100, evm.TU.supercontig_195.40, evm.TU.supercontig_46.35, evm.TU.supercontig_3.238, evm.TU.supercontig_32.128,
evm.TU.supercontig_9.45, evm.TU.supercontig_2.298, evm.TU.supercontig_18.65, evm.TU.supercontig_14.171, evm.TU.supercontig_12.270, gevm.TU.contig_28186.3, evm.TU.supercontig_28.83, evm.TU.supercontig_23.155, evm.TU.supercontig_47.67, evm.TU.supercontig_5.220, evm.TU.supercontig_82.4, evm.TU.supercontig_170.22, evm.TU.supercontig_103.55, evm.TU.supercontig_49.43, evm.TU.supercontig_47.62, evm.TU.supercontig_8.170, evm.TU.supercontig_8.112, evm.TU.supercontig_17.109, evm.TU.supercontig_60.70, evm.TU.supercontig_19.116, evm.TU.supercontig_64.154, evm.TU.supercontig_20.128, evm.TU.supercontig_20.116, evm.TU.supercontig_29.56, evm.TU.supercontig_8.195,
evm.TU.supercontig_28.25, evm.TU.supercontig_353.5, evm.TU.supercontig_199.23, evm.TU.supercontig_26.142, evm.TU.supercontig_41.83, evm.TU.supercontig_3.229, evm.TU.supercontig_807.3, evm.TU.supercontig_760.2, evm.TU.supercontig_124.48, evm.TU.supercontig_119.30, evm.TU.supercontig_14.74, evm.TU.supercontig_43.40, gevm.TU.contig_26951.4, evm.TU.supercontig_667.1, evm.TU.supercontig_909.1, evm.TU.supercontig_277.1, evm.TU.supercontig_92.54, evm.TU.supercontig_217.19, evm.TU.supercontig_7.132, evm.TU.supercontig_104.56, evm.TU.supercontig_43.150, evm.TU.supercontig_878.1, evm.TU.supercontig_55.156, evm.TU.supercontig_7.183, evm.TU.supercontig_81.103,
evm.TU.supercontig_2.376, evm.TU.supercontig_86.2

Targets with a motif in a conserved element (794):
evm.TU.supercontig_12.273, evm.TU.supercontig_114.30, evm.TU.supercontig_2.79, evm.TU.supercontig_248.3, evm.TU.supercontig_1.347, evm.TU.supercontig_84.20, evm.TU.supercontig_856.3, evm.TU.supercontig_136.1, evm.TU.supercontig_160.20, evm.TU.supercontig_249.13, evm.TU.supercontig_81.112, evm.TU.supercontig_47.3, evm.TU.supercontig_94.44, evm.TU.supercontig_85.48, evm.TU.supercontig_198.8, evm.TU.supercontig_124.7, evm.TU.supercontig_39.72, evm.TU.supercontig_59.70, evm.TU.supercontig_7.126, evm.TU.supercontig_152.16, evm.TU.supercontig_75.112, evm.TU.supercontig_29.105, evm.TU.supercontig_228.19, gevm.TU.contig_27575.1, evm.TU.supercontig_34.35,
evm.TU.supercontig_37.169, evm.TU.supercontig_12.263, evm.TU.supercontig_184.33, evm.TU.supercontig_1066.1, evm.TU.supercontig_180.2, evm.TU.supercontig_140.41, evm.TU.supercontig_2.360, evm.TU.supercontig_13.125, evm.TU.supercontig_57.71, evm.TU.supercontig_52.73, evm.TU.supercontig_12.281, evm.TU.supercontig_1018.1, evm.TU.supercontig_85.46, evm.TU.supercontig_10.61, evm.TU.supercontig_73.31, evm.TU.supercontig_94.57, evm.TU.supercontig_13.179, evm.TU.supercontig_195.8, evm.TU.supercontig_369.2, evm.TU.supercontig_1960.1, evm.TU.supercontig_582.2, evm.TU.supercontig_83.97, evm.TU.supercontig_264.17, evm.TU.supercontig_19.172, evm.TU.supercontig_33.123,
evm.TU.supercontig_1.408, evm.TU.supercontig_20.11, evm.TU.supercontig_100.6, evm.TU.supercontig_2253.1, evm.TU.supercontig_6.145, evm.TU.supercontig_282.14, evm.TU.supercontig_33.18, evm.TU.supercontig_28.45, evm.TU.supercontig_119.49, evm.TU.supercontig_9.17, evm.TU.supercontig_7.15, evm.TU.supercontig_108.14, evm.TU.supercontig_37.199, evm.TU.supercontig_129.45, evm.TU.supercontig_112.52, evm.TU.supercontig_51.138, evm.TU.supercontig_21.230, evm.TU.supercontig_7.157, evm.TU.supercontig_48.114, evm.TU.supercontig_130.34, evm.TU.supercontig_28.111, evm.TU.supercontig_26.304, evm.TU.supercontig_49.87, evm.TU.supercontig_132.23, evm.TU.supercontig_8.95,
evm.TU.supercontig_195.12, evm.TU.supercontig_221.18, evm.TU.supercontig_0.123, evm.TU.supercontig_8.137, evm.TU.supercontig_22.24, evm.TU.supercontig_25.81, evm.TU.supercontig_1071.1, evm.TU.supercontig_357.7, evm.TU.supercontig_142.54, evm.TU.supercontig_65.115, evm.TU.supercontig_29.168, evm.TU.supercontig_19.113, evm.TU.supercontig_5.101, evm.TU.supercontig_28.63, evm.TU.supercontig_12.301, evm.TU.supercontig_14.63, evm.TU.supercontig_130.35, evm.TU.supercontig_79.18, evm.TU.supercontig_19.284, evm.TU.supercontig_18.116, evm.TU.supercontig_205.8, evm.TU.supercontig_544.4, evm.TU.supercontig_258.2, evm.TU.supercontig_91.16, evm.TU.supercontig_96.33,
evm.TU.supercontig_1919.1, evm.TU.supercontig_21.59, evm.TU.supercontig_1.194, evm.TU.supercontig_92.57, evm.TU.supercontig_9.104, evm.TU.supercontig_12.176, evm.TU.supercontig_42.42, evm.TU.supercontig_69.37, evm.TU.supercontig_28.133, evm.TU.supercontig_65.26, evm.TU.supercontig_263.3, evm.TU.supercontig_75.123, evm.TU.supercontig_19.173, evm.TU.supercontig_62.152, evm.TU.supercontig_117.75, evm.TU.supercontig_47.32, evm.TU.supercontig_73.64, evm.TU.supercontig_246.3, evm.TU.supercontig_170.58, evm.TU.supercontig_46.41, evm.TU.supercontig_263.12, evm.TU.supercontig_107.106, evm.TU.supercontig_1802.1, evm.TU.supercontig_113.29, evm.TU.supercontig_91.29,
evm.TU.supercontig_55.119, evm.TU.supercontig_6.382, evm.TU.supercontig_440.1, evm.TU.supercontig_34.102, evm.TU.supercontig_21.78, evm.TU.supercontig_89.46, evm.TU.supercontig_125.14, evm.TU.supercontig_95.77, evm.TU.supercontig_21.170, evm.TU.supercontig_43.138, evm.TU.supercontig_997.2, evm.TU.supercontig_19.236, evm.TU.supercontig_97.89, evm.TU.supercontig_19.66, evm.TU.supercontig_5.123, evm.TU.supercontig_3.15, evm.TU.supercontig_26.204, evm.TU.supercontig_28.38, evm.TU.supercontig_862.5, evm.TU.supercontig_9.48, evm.TU.supercontig_14.14, evm.TU.supercontig_169.16, evm.TU.supercontig_67.54, evm.TU.supercontig_42.64, evm.TU.supercontig_21.97,
evm.TU.supercontig_8.67, evm.TU.supercontig_123.34, evm.TU.supercontig_14.218, evm.TU.supercontig_5.87, evm.TU.supercontig_9.3, evm.TU.supercontig_1142.1, evm.TU.supercontig_195.32, evm.TU.supercontig_55.112, evm.TU.supercontig_94.53, evm.TU.supercontig_114.51, evm.TU.supercontig_96.35, evm.TU.supercontig_131.82, evm.TU.supercontig_175.29, evm.TU.supercontig_1117.1, evm.TU.supercontig_3.120, evm.TU.supercontig_33.87, evm.TU.supercontig_136.31, evm.TU.supercontig_179.42, evm.TU.supercontig_137.10, evm.TU.supercontig_285.5, evm.TU.supercontig_163.20, evm.TU.supercontig_85.10, evm.TU.supercontig_84.31, evm.TU.supercontig_1.355, evm.TU.supercontig_19.67,
evm.TU.supercontig_62.143, evm.TU.supercontig_44.10, evm.TU.supercontig_36.76, evm.TU.supercontig_85.104, evm.TU.supercontig_152.45, evm.TU.supercontig_55.115, evm.TU.supercontig_19.123, evm.TU.supercontig_92.68, evm.TU.supercontig_62.15, evm.TU.supercontig_170.6, evm.TU.supercontig_622.1, evm.TU.supercontig_138.13, evm.TU.supercontig_48.60, evm.TU.supercontig_70.61, evm.TU.supercontig_220.14, evm.TU.supercontig_216.12, evm.TU.supercontig_8.146, evm.TU.supercontig_75.14, evm.TU.supercontig_20.100, evm.TU.supercontig_280.2, evm.TU.supercontig_2.393, evm.TU.supercontig_19.29, evm.TU.supercontig_19.178, evm.TU.supercontig_90.65, evm.TU.supercontig_3.130,
evm.TU.supercontig_5.234, evm.TU.supercontig_81.163, evm.TU.supercontig_263.4, evm.TU.supercontig_33.104, evm.TU.supercontig_187.15, evm.TU.supercontig_171.31, evm.TU.supercontig_65.43, evm.TU.supercontig_21.44, evm.TU.supercontig_46.102, evm.TU.supercontig_106.38, evm.TU.supercontig_36.22, evm.TU.supercontig_129.39, evm.TU.supercontig_96.34, evm.TU.supercontig_337.3, evm.TU.supercontig_8.97, evm.TU.supercontig_30.128, evm.TU.supercontig_42.107, evm.TU.supercontig_3.211, evm.TU.supercontig_7.135, evm.TU.supercontig_0.65, evm.TU.supercontig_885.3, evm.TU.supercontig_107.1, evm.TU.supercontig_19.5, evm.TU.supercontig_146.20, evm.TU.supercontig_1351.1,
evm.TU.supercontig_51.81, evm.TU.supercontig_65.18, evm.TU.supercontig_14.153, evm.TU.supercontig_3.255, evm.TU.supercontig_14.41, evm.TU.supercontig_104.79, evm.TU.supercontig_19.185, gevm.TU.contig_24967.4, evm.TU.supercontig_376.5, evm.TU.supercontig_13.237, evm.TU.supercontig_3.116, evm.TU.supercontig_1540.1, evm.TU.supercontig_3.506, evm.TU.supercontig_21.62, evm.TU.supercontig_25.89, evm.TU.supercontig_59.101, evm.TU.supercontig_99.52, evm.TU.supercontig_21.229, evm.TU.supercontig_4.168, evm.TU.supercontig_13.98, evm.TU.supercontig_81.120, evm.TU.supercontig_179.49, evm.TU.supercontig_200.24, evm.TU.supercontig_101.13, evm.TU.supercontig_428.5,
evm.TU.supercontig_190.25, evm.TU.supercontig_489.4, evm.TU.supercontig_151.39, evm.TU.supercontig_51.134, evm.TU.supercontig_173.45, evm.TU.supercontig_116.90, evm.TU.supercontig_157.50, evm.TU.supercontig_104.45, evm.TU.supercontig_148.3, evm.TU.supercontig_258.7, evm.TU.supercontig_122.44, evm.TU.supercontig_26.49, evm.TU.supercontig_216.4, evm.TU.supercontig_138.44, evm.TU.supercontig_2.60, evm.TU.supercontig_23.79, evm.TU.supercontig_6.225, evm.TU.supercontig_114.11, evm.TU.supercontig_107.123, evm.TU.supercontig_55.116, evm.TU.supercontig_194.1, evm.TU.supercontig_20.5, evm.TU.supercontig_37.4, evm.TU.supercontig_103.73, evm.TU.supercontig_64.111,
evm.TU.supercontig_8.268, evm.TU.supercontig_468.2, evm.TU.supercontig_95.64, evm.TU.supercontig_73.30, evm.TU.supercontig_211.21, evm.TU.supercontig_122.11, evm.TU.supercontig_65.153, evm.TU.supercontig_50.30, evm.TU.supercontig_122.15, evm.TU.supercontig_195.15, evm.TU.supercontig_19.167, evm.TU.supercontig_48.147, evm.TU.supercontig_112.28, evm.TU.supercontig_7.63, evm.TU.supercontig_64.49, evm.TU.supercontig_170.49, evm.TU.supercontig_91.30, evm.TU.supercontig_12.80, evm.TU.supercontig_48.150, evm.TU.supercontig_79.25, evm.TU.supercontig_23.55, evm.TU.supercontig_16.88, evm.TU.supercontig_65.100, evm.TU.supercontig_43.59, evm.TU.supercontig_14.255,
evm.TU.supercontig_65.70, evm.TU.supercontig_1414.1, evm.TU.supercontig_5.128, evm.TU.supercontig_343.2, evm.TU.supercontig_78.4, evm.TU.supercontig_107.100, evm.TU.supercontig_47.48, evm.TU.supercontig_30.54, evm.TU.supercontig_6.114, evm.TU.supercontig_178.4, evm.TU.supercontig_23.25, evm.TU.supercontig_74.54, evm.TU.supercontig_95.53, evm.TU.supercontig_8.14, evm.TU.supercontig_65.41, evm.TU.supercontig_112.44, evm.TU.supercontig_42.147, evm.TU.supercontig_306.8, evm.TU.supercontig_3.435, evm.TU.supercontig_768.1, evm.TU.supercontig_104.85, evm.TU.supercontig_37.127, evm.TU.supercontig_14.54, evm.TU.supercontig_60.30, evm.TU.supercontig_34.198,
evm.TU.supercontig_55.83, evm.TU.supercontig_211.27, evm.TU.supercontig_16.63, evm.TU.supercontig_29.94, evm.TU.supercontig_141.16, evm.TU.supercontig_50.58, evm.TU.supercontig_46.62, evm.TU.supercontig_80.94, evm.TU.supercontig_64.81, evm.TU.supercontig_1755.1, evm.TU.supercontig_139.63, evm.TU.supercontig_208.5, evm.TU.supercontig_46.20, evm.TU.supercontig_16.184, evm.TU.supercontig_44.49, evm.TU.supercontig_5.169, evm.TU.supercontig_78.21, evm.TU.supercontig_139.80, evm.TU.supercontig_85.7, evm.TU.supercontig_2092.1, evm.TU.supercontig_48.59, evm.TU.supercontig_53.160, evm.TU.supercontig_3.351, evm.TU.supercontig_29.77, evm.TU.supercontig_169.42,
evm.TU.supercontig_150.16, evm.TU.supercontig_106.24, evm.TU.supercontig_21.118, evm.TU.supercontig_46.127, evm.TU.supercontig_53.63, evm.TU.supercontig_43.33, evm.TU.supercontig_2.370, evm.TU.supercontig_0.64, evm.TU.supercontig_21.150, evm.TU.supercontig_27.36, evm.TU.supercontig_21.177, evm.TU.supercontig_52.74, evm.TU.supercontig_92.71, evm.TU.supercontig_112.86, evm.TU.supercontig_78.83, evm.TU.supercontig_52.140, evm.TU.supercontig_139.17, evm.TU.supercontig_119.65, evm.TU.supercontig_249.16, evm.TU.supercontig_28.163, evm.TU.supercontig_190.16, evm.TU.supercontig_7.40, evm.TU.supercontig_78.3, evm.TU.supercontig_113.26, evm.TU.supercontig_129.27,
evm.TU.supercontig_9.368, evm.TU.supercontig_2.320, evm.TU.supercontig_557.4, evm.TU.supercontig_5.102, evm.TU.supercontig_48.43, evm.TU.supercontig_1095.2, evm.TU.supercontig_13.70, evm.TU.supercontig_62.166, evm.TU.supercontig_3.187, evm.TU.supercontig_62.90, evm.TU.supercontig_162.26, evm.TU.supercontig_97.35, evm.TU.supercontig_3.61, evm.TU.supercontig_62.35, evm.TU.supercontig_5.38, evm.TU.supercontig_49.105, evm.TU.supercontig_3.342, evm.TU.supercontig_6.170, evm.TU.supercontig_6.183, evm.TU.supercontig_13.298, evm.TU.supercontig_327.4, evm.TU.supercontig_69.9, evm.TU.supercontig_140.32, evm.TU.supercontig_17.22, evm.TU.supercontig_51.139,
evm.TU.supercontig_14.190, evm.TU.supercontig_8.204, evm.TU.supercontig_1455.1, evm.TU.supercontig_84.114, evm.TU.supercontig_7.134, evm.TU.supercontig_20.159, evm.TU.supercontig_92.102, evm.TU.supercontig_3.108, evm.TU.supercontig_29.111, evm.TU.supercontig_109.28, evm.TU.supercontig_73.15, gevm.TU.contig_29774.2, evm.TU.supercontig_104.59, evm.TU.supercontig_36.170, evm.TU.supercontig_4.44, evm.TU.supercontig_45.31, evm.TU.supercontig_3.36, evm.TU.supercontig_97.78, evm.TU.supercontig_91.48, evm.TU.supercontig_21.23, evm.TU.supercontig_21.239, evm.TU.supercontig_86.75, evm.TU.supercontig_5.51, evm.TU.supercontig_450.5, evm.TU.supercontig_314.3,
evm.TU.supercontig_29.109, evm.TU.supercontig_146.39, evm.TU.supercontig_76.22, evm.TU.supercontig_64.67, evm.TU.supercontig_3.181, evm.TU.supercontig_6.272, evm.TU.supercontig_92.38, evm.TU.supercontig_2.28, evm.TU.supercontig_53.155, evm.TU.supercontig_104.7, evm.TU.supercontig_113.8, evm.TU.supercontig_19.202, evm.TU.supercontig_26.19, evm.TU.supercontig_9.286, evm.TU.supercontig_84.37, evm.TU.supercontig_173.17, evm.TU.supercontig_998.3, evm.TU.supercontig_3.155, evm.TU.supercontig_109.41, evm.TU.supercontig_1.407, evm.TU.supercontig_34.222, evm.TU.supercontig_109.43, evm.TU.supercontig_519.4, evm.TU.supercontig_46.96, evm.TU.supercontig_1.311,
evm.TU.supercontig_99.50, evm.TU.supercontig_27.10, gevm.TU.contig_27491.2, evm.TU.supercontig_6.224, evm.TU.supercontig_603.4, evm.TU.supercontig_3.248, evm.TU.supercontig_58.135, evm.TU.supercontig_11.23, evm.TU.supercontig_37.119, evm.TU.supercontig_17.182, evm.TU.supercontig_9.124, evm.TU.supercontig_13.210, evm.TU.supercontig_136.48, evm.TU.supercontig_66.96, evm.TU.supercontig_2.337, evm.TU.supercontig_148.9, evm.TU.supercontig_198.40, evm.TU.supercontig_233.6, evm.TU.supercontig_13.174, evm.TU.supercontig_33.85, evm.TU.supercontig_95.76, evm.TU.supercontig_28.13, evm.TU.supercontig_77.27, evm.TU.supercontig_69.76, evm.TU.supercontig_103.36,
evm.TU.supercontig_15.20, evm.TU.supercontig_42.50, evm.TU.supercontig_386.5, evm.TU.supercontig_8.247, gevm.TU.contig_28770.3, evm.TU.supercontig_26.27, evm.TU.supercontig_3.515, evm.TU.supercontig_5.222, evm.TU.supercontig_277.10, evm.TU.supercontig_1383.1, evm.TU.supercontig_160.2, evm.TU.supercontig_260.7, evm.TU.supercontig_8.303, evm.TU.supercontig_2304.1, evm.TU.supercontig_46.106, evm.TU.supercontig_106.115, evm.TU.supercontig_106.31, evm.TU.supercontig_19.272, evm.TU.supercontig_36.17, evm.TU.supercontig_107.88, evm.TU.supercontig_4.140, evm.TU.supercontig_18.8, evm.TU.supercontig_24.71, evm.TU.supercontig_1155.2, evm.TU.supercontig_157.35,
evm.TU.supercontig_53.66, evm.TU.supercontig_212.3, evm.TU.supercontig_2.290, evm.TU.supercontig_75.87, evm.TU.supercontig_107.112, evm.TU.supercontig_28.56, evm.TU.supercontig_57.12, evm.TU.supercontig_53.166, evm.TU.supercontig_127.39, evm.TU.supercontig_37.117, evm.TU.supercontig_9.123, evm.TU.supercontig_64.75, evm.TU.supercontig_145.14, evm.TU.supercontig_33.126, evm.TU.supercontig_44.37, evm.TU.supercontig_13.249, evm.TU.supercontig_45.27, evm.TU.supercontig_24.36, evm.TU.supercontig_3.144, evm.TU.supercontig_78.23, evm.TU.supercontig_35.28, evm.TU.supercontig_1346.2, evm.TU.supercontig_1205.2, evm.TU.supercontig_165.46, evm.TU.supercontig_84.4,
evm.TU.supercontig_205.30, evm.TU.supercontig_47.66, evm.TU.supercontig_848.1, evm.TU.supercontig_523.4, evm.TU.supercontig_1.26, evm.TU.supercontig_1.105, evm.TU.supercontig_75.91, evm.TU.supercontig_56.81, evm.TU.supercontig_64.22, evm.TU.supercontig_19.197, evm.TU.supercontig_103.100, evm.TU.supercontig_59.87, evm.TU.supercontig_443.2, evm.TU.supercontig_17.76, evm.TU.supercontig_589.1, evm.TU.supercontig_85.102, evm.TU.supercontig_36.203, evm.TU.supercontig_3.243, evm.TU.supercontig_6.276, evm.TU.supercontig_1243.1, evm.TU.supercontig_115.60, evm.TU.supercontig_170.42, evm.TU.supercontig_35.82, evm.TU.supercontig_142.53, evm.TU.supercontig_129.58,
evm.TU.supercontig_37.39, evm.TU.supercontig_51.160, evm.TU.supercontig_73.93, evm.TU.supercontig_110.6, evm.TU.supercontig_130.9, evm.TU.supercontig_62.151, evm.TU.supercontig_622.2, evm.TU.supercontig_129.32, evm.TU.supercontig_193.12, evm.TU.supercontig_70.108, evm.TU.supercontig_55.134, evm.TU.supercontig_174.10, evm.TU.supercontig_3.242, evm.TU.supercontig_103.33, evm.TU.supercontig_149.7, evm.TU.supercontig_10.78, evm.TU.supercontig_7.47, evm.TU.supercontig_6.169, evm.TU.supercontig_25.38, evm.TU.supercontig_369.1, evm.TU.supercontig_18.16, evm.TU.supercontig_62.165, evm.TU.supercontig_95.44, evm.TU.supercontig_142.11, evm.TU.supercontig_5.316,
evm.TU.supercontig_84.26, evm.TU.supercontig_50.86, evm.TU.supercontig_2.198, evm.TU.supercontig_60.76, evm.TU.supercontig_118.44, evm.TU.supercontig_23.101, evm.TU.supercontig_90.16, evm.TU.supercontig_59.66, evm.TU.supercontig_71.68, evm.TU.supercontig_128.14, evm.TU.supercontig_48.134, evm.TU.supercontig_1.336, evm.TU.supercontig_16.86, evm.TU.supercontig_65.51, evm.TU.supercontig_85.34, evm.TU.supercontig_209.1, evm.TU.supercontig_12.276, evm.TU.supercontig_16.60, evm.TU.supercontig_36.91, evm.TU.supercontig_214.6, evm.TU.supercontig_13.283, evm.TU.supercontig_136.53, evm.TU.supercontig_36.195, evm.TU.supercontig_3.508, evm.TU.supercontig_25.41,
evm.TU.supercontig_12.73, evm.TU.supercontig_6.148, evm.TU.supercontig_6.24, evm.TU.supercontig_4.181, evm.TU.supercontig_135.16, gevm.TU.contig_28186.1, evm.TU.supercontig_524.1, evm.TU.supercontig_14.250, evm.TU.supercontig_409.1, evm.TU.supercontig_56.51, evm.TU.supercontig_75.108, evm.TU.supercontig_42.161, evm.TU.supercontig_150.53, evm.TU.supercontig_3.300, evm.TU.supercontig_6.56, evm.TU.supercontig_65.86, evm.TU.supercontig_2.84, evm.TU.supercontig_23.80, evm.TU.supercontig_58.130, evm.TU.supercontig_96.37, evm.TU.supercontig_12.261, evm.TU.supercontig_122.6, evm.TU.supercontig_17.124, evm.TU.supercontig_129.72, evm.TU.supercontig_205.9,
evm.TU.supercontig_26.33, evm.TU.supercontig_18.78, evm.TU.supercontig_26.98, evm.TU.supercontig_37.90, evm.TU.supercontig_45.61, evm.TU.supercontig_13.211, evm.TU.supercontig_222.2, evm.TU.supercontig_21.226, evm.TU.supercontig_151.13, evm.TU.supercontig_6.421, evm.TU.supercontig_9.49, evm.TU.supercontig_13.114, evm.TU.supercontig_59.6, evm.TU.supercontig_19.264, evm.TU.supercontig_58.47, evm.TU.supercontig_3.430, evm.TU.supercontig_1.184, evm.TU.supercontig_163.23, evm.TU.supercontig_1.63, evm.TU.supercontig_8.43, evm.TU.supercontig_12.267, evm.TU.supercontig_167.9, evm.TU.supercontig_5.12, evm.TU.supercontig_65.19, evm.TU.supercontig_173.12,
evm.TU.supercontig_13.107, evm.TU.supercontig_5.132, evm.TU.supercontig_83.62, evm.TU.supercontig_2112.2, evm.TU.supercontig_648.3, evm.TU.supercontig_48.115, evm.TU.supercontig_27.15, evm.TU.supercontig_52.79, evm.TU.supercontig_130.41, evm.TU.supercontig_7.155, evm.TU.supercontig_164.4, evm.TU.supercontig_106.84, evm.TU.supercontig_129.57, evm.TU.supercontig_14.95, evm.TU.supercontig_55.43, evm.TU.supercontig_1.29, evm.TU.supercontig_12.28, evm.TU.supercontig_52.102, evm.TU.supercontig_55.42, evm.TU.supercontig_7.136, evm.TU.supercontig_37.134, evm.TU.supercontig_21.60, evm.TU.supercontig_11.60, evm.TU.supercontig_200.25, evm.TU.supercontig_245.4,
evm.TU.supercontig_14.204, evm.TU.supercontig_190.8, evm.TU.supercontig_141.15, evm.TU.supercontig_69.75, evm.TU.supercontig_58.44, evm.TU.supercontig_37.35, evm.TU.supercontig_18.154, evm.TU.supercontig_78.89, evm.TU.supercontig_263.11, evm.TU.supercontig_110.2, evm.TU.supercontig_80.76, evm.TU.supercontig_108.60, evm.TU.supercontig_73.94, evm.TU.supercontig_9.96, evm.TU.supercontig_65.133, evm.TU.supercontig_85.41, evm.TU.supercontig_129.74, evm.TU.supercontig_47.65, evm.TU.supercontig_178.9, evm.TU.supercontig_37.141, evm.TU.supercontig_9.142, evm.TU.supercontig_150.19, evm.TU.supercontig_36.133, evm.TU.supercontig_3.359, evm.TU.supercontig_0.66,
evm.TU.supercontig_58.95, evm.TU.supercontig_99.54, evm.TU.supercontig_7.111, evm.TU.supercontig_1.172, evm.TU.supercontig_146.27, evm.TU.supercontig_103.96, evm.TU.supercontig_77.61, evm.TU.supercontig_79.11, evm.TU.supercontig_210.16, evm.TU.supercontig_107.26, evm.TU.supercontig_9.165, evm.TU.supercontig_5.313, evm.TU.supercontig_44.18, evm.TU.supercontig_55.114, evm.TU.supercontig_198.4, evm.TU.supercontig_53.148, evm.TU.supercontig_87.62, evm.TU.supercontig_37.116, evm.TU.supercontig_95.60, evm.TU.supercontig_39.53, evm.TU.supercontig_131.32, evm.TU.supercontig_85.130, evm.TU.supercontig_74.72, evm.TU.supercontig_36.107, evm.TU.supercontig_55.88,
evm.TU.supercontig_80.121, evm.TU.supercontig_123.19, evm.TU.supercontig_50.141, evm.TU.supercontig_19.261, evm.TU.supercontig_1.126, evm.TU.supercontig_5.153, evm.TU.supercontig_64.55, evm.TU.supercontig_28.28, evm.TU.supercontig_15.58, evm.TU.supercontig_6.321, evm.TU.supercontig_6.430, evm.TU.supercontig_6.307, evm.TU.supercontig_46.36, evm.TU.supercontig_55.7, evm.TU.supercontig_11.69, evm.TU.supercontig_173.6, evm.TU.supercontig_1.259, evm.TU.supercontig_27.138, evm.TU.supercontig_14.13, evm.TU.supercontig_14.98, evm.TU.supercontig_46.175, evm.TU.supercontig_18.2, evm.TU.supercontig_209.20, evm.TU.supercontig_25.171, evm.TU.supercontig_36.131,
evm.TU.supercontig_46.121, evm.TU.supercontig_64.17, evm.TU.supercontig_26.206, evm.TU.supercontig_142.44, evm.TU.supercontig_7.74, evm.TU.supercontig_64.43, evm.TU.supercontig_83.75, evm.TU.supercontig_19.84, evm.TU.supercontig_166.24, evm.TU.supercontig_48.177, evm.TU.supercontig_3.133, evm.TU.supercontig_21.192, evm.TU.supercontig_8.82, evm.TU.supercontig_87.106, evm.TU.supercontig_81.100, evm.TU.supercontig_110.13, evm.TU.supercontig_119.54, evm.TU.supercontig_195.9, evm.TU.supercontig_17.34, evm.TU.supercontig_1.8, evm.TU.supercontig_755.2, evm.TU.supercontig_26.233, evm.TU.supercontig_184.28, evm.TU.supercontig_81.133, evm.TU.supercontig_89.22,
evm.TU.supercontig_217.14, evm.TU.supercontig_1539.2, evm.TU.supercontig_84.89, evm.TU.supercontig_151.34, evm.TU.supercontig_73.89, gevm.TU.contig_27934.1, evm.TU.supercontig_53.81, evm.TU.supercontig_7.72, evm.TU.supercontig_103.70, evm.TU.supercontig_25.176, evm.TU.supercontig_54.84, evm.TU.supercontig_66.100, evm.TU.supercontig_2.39, evm.TU.supercontig_140.14, evm.TU.supercontig_39.20, evm.TU.supercontig_16.197, evm.TU.supercontig_54.12, evm.TU.supercontig_18.176, evm.TU.supercontig_13.214

Regulon: evm.TU.supercontig_12.251 targets
